A KEGG organism pathway
Organism: Kluyveromyces lactis (Eukaryotes > Fungi > Ascomycetes > Saccharomycetes)
Genes are placed on KEGG's reference pathway by orthology. The organism may not use every step.

[Genes]
  KLLA0_F00748g: uncharacterized protein [K03122]
  KLLA0_C12815g: uncharacterized protein [K03123]
  KLLA0_D13640g: uncharacterized protein [K03124]
  KLLA0_E10099g: uncharacterized protein [K03120]
  KLLA0_A10021g: uncharacterized protein [K23358; EC 2.3.1.48]
  KLLA0_C02189g: uncharacterized protein [K03128]
  KLLA0_B08305g: uncharacterized protein [K03132]
  KLLA0_D01617g: uncharacterized protein [K14649]
  KLLA0_F27291g: uncharacterized protein [K14650]
  KLLA0_D17204g: uncharacterized protein [K03134]
  KLLA0_E23453g: uncharacterized protein [K03130]
  KLLA0_D16368g: uncharacterized protein [K03126]
  KLLA0_F10659g: uncharacterized protein [K03131]
  KLLA0_F25003g: uncharacterized protein [K03133]
  KLLA0_D06809g: uncharacterized protein [K03140]
  KLLA0_D06831g: uncharacterized protein [K03140]
  KLLA0_B01067g: uncharacterized protein [K03135]
  KLLA0_D10219g: uncharacterized protein [K03127]
  KLLA0_B00979g: uncharacterized protein [K14651]
  KLLA0_E18657g: uncharacterized protein [K03136]
  KLLA0_A05951g: uncharacterized protein [K03137]
  KLLA0_F15411g: uncharacterized protein [K03138]
  KLLA0_C18194g: uncharacterized protein [K03139; EC 5.6.2.-]
  KLLA0_C14630g: uncharacterized protein [K03141]
  KLLA0_E09615g: uncharacterized protein [K03142]
  KLLA0_B08569g: uncharacterized protein [K03143]
  KLLA0_F01056g: uncharacterized protein [K03144]
  KLLA0_E13025g: uncharacterized protein [K10843; EC 5.6.2.4]
  KLLA0_C17776g: uncharacterized protein [K10844; EC 5.6.2.3]
  KLLA0_C11737g: uncharacterized protein [K10845]
  KLLA0_E14785g: uncharacterized protein [K02202; EC 2.7.11.22, 2.7.11.23]
  KLLA0_C14872g: uncharacterized protein [K10842]
  KLLA0_E06689g: uncharacterized protein [K06634]

This pathway is Basal transcription factors - Kluyveromyces lactis.
KEGG pathway kla03022
Class: Genetic Information Processing > Transcription

[Related pathways]
  RNA polymerase; Nucleotide excision repair
